Glutamine biosynthesis in Geobacillus kaustophilus HTA426

Genome GCF_000009785.1 (Bacilli); 6 of 6 orthologous groups present.

- GdhA, Glutamate dehydrogenase (COG0334; EC 1.4.1.2;EC 1.4.1.4): GK_RS01350 (WP_014194643.1, 412 aa), GK_RS10535 (WP_011231517.1, 380 aa), GK_RS11540 (WP_011231719.1, 423 aa), GK_RS12275 (WP_011231863.1, 367 aa)
  L-glutamate + NAD(+) + H2O = 2-oxoglutarate + NH4(+) + NADH + H(+); L-glutamate + NADP(+) + H2O = 2-oxoglutarate + NH4(+) + NADPH + H(+)
- GlnA, Glutamine synthetase (COG0174; EC 6.3.1.2): GK_RS07085 (WP_011230826.1, 444 aa), GK_RS08570 (WP_011231132.1, 452 aa)
  L-glutamate + NH4(+) + ATP = L-glutamine + ADP + phosphate + H(+)
- GltB1, Glutamate synthase domain 1 (COG0067; EC 1.4.1.13): GK_RS07590 (WP_011230927.1, 1519 aa)
  2 L-glutamate + NADP(+) = L-glutamine + 2-oxoglutarate + NADPH + H(+)
- GltB2, Glutamate synthase domain 2 (COG0069; EC 1.4.1.13): GK_RS07590 (WP_011230927.1, 1519 aa)
  2 L-glutamate + NADP(+) = L-glutamine + 2-oxoglutarate + NADPH + H(+)
- GltB3, Glutamate synthase domain 3 (COG0070; EC 1.4.1.13): GK_RS07590 (WP_011230927.1, 1519 aa)
  2 L-glutamate + NADP(+) = L-glutamine + 2-oxoglutarate + NADPH + H(+)
- GltD, NADPH-dependent glutamate synthase small chain (COG0493; EC 1.4.1.13): GK_RS07540 (WP_011230917.1, 449 aa), GK_RS07595 (WP_011230928.1, 494 aa)
  2 L-glutamate + NADP(+) = L-glutamine + 2-oxoglutarate + NADPH + H(+)
